L-histidine degradation into L-glutamate in Bradyrhizobium frederickii

Class: Amino-acid degradation. Proteins placed by automatic annotation (unreviewed entries).

Sub-pathway: N-formimidoyl-L-glutamate from L-histidine
Step 1 of 3: histidine ammonia-lyase (EC 4.3.1.3). Genes: hutH (E4K66_16985, A0A4Y9L5J1)
  L-histidine = trans-urocanate + NH4(+) [RHEA:21232]
Step 2 of 3: urocanate hydratase (EC 4.2.1.49). Genes: hutU (E4K66_16980, A0A4Y9L3G0)
  4-imidazolone-5-propanoate = trans-urocanate + H2O [RHEA:13101]
Step 3 of 3: imidazolonepropionase (EC 3.5.2.7). Genes: hutI (E4K66_16990, A0A4Y9L3F1)
  4-imidazolone-5-propanoate + H2O = N-formimidoyl-L-glutamate [RHEA:23660]
